Photosynthesis > photophosphorylation > chlororespiration > NADH dehydrogenase-like (NDH) complex > assembly and maintenance > assembly factor (CRR42)
Triticum aestivum, MapMan bin assignment (PLAZA 5.0)

Identifier: 1.1.8.1.6.9
Parent bin: Photosynthesis > photophosphorylation > chlororespiration > NADH dehydrogenase-like (NDH) complex > assembly and maintenance

Genes assigned to this bin (2):
- LOC123153377 (uncharacterized LOC123153377)
- LOC123165980 (uncharacterized LOC123165980)
